Organism: Lachancea meyersii CBS 8951. Proteins placed by automatic annotation (unreviewed entries).

Sub-pathway: D-ribose 5-phosphate from beta-D-ribopyranose
Step 2 of 2: ribokinase (EC 2.7.1.15). Genes: RBK1 (LAME_0G03422G, A0A1G4K6N7)
  D-ribose + ATP = D-ribose 5-phosphate + ADP + H(+) [RHEA:13697]

Pathway: D-ribose degradation (carbohydrate metabolism) in Lachancea meyersii CBS 8951.
